Spermidine biosynthesis in Flavobacterium aurantiibacter

Class: Amine and polyamine biosynthesis. Proteins placed by automatic annotation (unreviewed entries).

Sub-pathway: spermidine from putrescine
Step 1 of 1: spermidine synthase (EC 2.5.1.16). Genes: speE (CHX27_04120, A0A256A0X3)
  S-adenosyl 3-(methylsulfanyl)propylamine + putrescine = S-methyl-5'-thioadenosine + spermidine + H(+) [RHEA:12721]
